Phosphatidylethanolamine biosynthesis in Chitinophaga barathri

Class: Phospholipid metabolism. Proteins placed by automatic annotation (unreviewed entries).

Sub-pathway: phosphatidylethanolamine from CDP-diacylglycerol
Step 2 of 2: phosphatidylserine decarboxylase (EC 4.1.1.65). Genes: psd (EG028_24680, A0A3N4M5U5)
  a 1,2-diacyl-sn-glycero-3-phospho-L-serine + H(+) = a 1,2-diacyl-sn-glycero-3-phosphoethanolamine + CO2 [RHEA:20828]
